FMN biosynthesis in Caballeronia temeraria

Class: Cofactor biosynthesis. Proteins placed by automatic annotation (unreviewed entries).

Sub-pathway: FMN from riboflavin (ATP route)
Step 1 of 1: riboflavin kinase (EC 2.7.1.26); FAD synthase (EC 2.7.7.2). Genes: AWB76_00035 (A0A157Z188)
  riboflavin + ATP = FMN + ADP + H(+) [RHEA:14357]
  FMN + ATP + H(+) = FAD + diphosphate [RHEA:17237]
